Organism: Lotus japonicus
Source: MapMan bin assignment (MapMan store resource 543)

Genes assigned to this bin (1):
- lotjagi2g1v0119900

MapMan bin: RNA processing > RNA homeostasis > mRNA deadenylation-dependent decay > mRNA decapping complex > hydrolase component DCP2
Identifier: 16.4.3.2.2
Parent bin: RNA processing > RNA homeostasis > mRNA deadenylation-dependent decay > mRNA decapping complex
